A KEGG organism pathway
Organism: Marmota marmota marmota (Alpine marmot) (Eukaryotes > Animals > Mammals > Rodents)
The steps and any description are KEGG's general ones. This genome's genes are matched to them by orthology.

## Interactions and regulation (reference wiring, genes placed by orthology)
- Key: -> activation, -| inhibition, => induced expression, =| repressed expression, --- binding, -+- dissociation, ..> indirect effect, -/- lost interaction, ... state change.
- Crh -> Crhr1/Crhr2
- Crhr1/Crhr2 -> Gnas/107137583 [GNAS]
- Gnas/107137583 [GNAS] -> Adcy1 group (Adcy1, Adcy2, Adcy3, Adcy4, Adcy5, Adcy6, Adcy7, Adcy8, Adcy9)
- Adcy1 group -> 3',5'-Cyclic AMP
- 3',5'-Cyclic AMP -> Prkaca/Prkacb/107135580 [PKA]
- Prkaca/Prkacb/107135580 [PKA] -> Cacna1c group (Cacna1c, Cacna1d, Cacna1f, Cacna1s)
- Prkaca/Prkacb/107135580 [PKA] -> Rap1a/Rap1b/107140230 [RAP1B]; Creb1 group (Creb1, Atf2, Atf4, Creb3l1, Creb3, Creb3l2, Creb3l4, Creb5, Atf6b) (phosphorylation)
- Rap1a/Rap1b/107140230 [RAP1B] -> Braf
- Braf -> Map2k1/Map2k2 (phosphorylation)
- Map2k1/Map2k2 -> Mapk3/Mapk1 (phosphorylation)
- Mapk3/Mapk1 -> Nr4a1 (phosphorylation)
- Nr4a1 => Pomc
- Creb1 group => Pomc
- the complex of Men1 + Ash2l group (Ash2l, Rbbp5, Wdr5b, Wdr5, Kmt2a, Kmt2d) => Cdkn2c; 107147875 [CDKN2B]; 107147876 [CDKN2A]; Cdkn1b
- 107147876 [CDKN2A] -| the complex of Ccnd1 + Cdk4/Cdk6
- the complex of Ccnd1 + Cdk4/Cdk6 phosphorylates Rb1
- Rb1 -/- E2f1/E2f2/E2f3
- 107147875 [CDKN2B] -| the complex of Ccnd1 + Cdk4/Cdk6
- Cdkn2c -| the complex of Ccnd1 + Cdk4/Cdk6
- Cdkn1b -| the complex of Cdk2 + Ccne2/Ccne1
- the complex of Cdk2 + Ccne2/Ccne1 phosphorylates Rb1
- Calcium cation -> Camk2d group (Camk2d, Camk2a, Camk2b, Camk2g)
- Camk2d group -> Rap1a/Rap1b/107140230 [RAP1B]
- Gnai2/Gnai1/Gnai3 -| Adcy1 group
- 2,3,7,8-Tetrachlorodibenzodioxin --- the complex of Ahr + Aip/Aipl1
- the complex of Ahr + Arnt => Cdkn1b
- Cdkn1a -| the complex of Cdk2 + Ccne2/Ccne1
- Usp8 -> Egfr
- Egfr -> Mapk3/Mapk1 (indirect effect)
- Pomc -> the complex of Mrap + Mc2r
- Agt -> Agtr1
- Agtr1 -> Gna11/107148216 [GNAQ]
- Gna11/107148216 [GNAQ] -> Plcb3 group (Plcb3, Plcb2, Plcb1, 107145524 [PLCB])
- Plcb3 group -> D-myo-Inositol 1,4,5-trisphosphate
- D-myo-Inositol 1,4,5-trisphosphate -> Itpr1/Itpr2/Itpr3
- Mc2r -> Gnas/107137583 [GNAS]
- Prkaca/Prkacb/107135580 [PKA] -| Kcnk2
- Prkaca/Prkacb/107135580 [PKA] -> Nr5a1; Nr4a1; Sp1; Pbx1; Creb1 group
- Nr5a1 => 107142805 [CYP11B1]/107143071 [CYP11B1]; 107149847 [CYP17A]; Star; Nceh1
- Creb1 group => Star; 107142805 [CYP11B1]/107143071 [CYP11B1]; 107149847 [CYP17A]; Nceh1
- Pbx1 => 107142805 [CYP11B1]/107143071 [CYP11B1]; 107149847 [CYP17A]; Star; Nceh1
- Sp1 => 107142805 [CYP11B1]/107143071 [CYP11B1]; 107149847 [CYP17A]; Star; Nceh1
- Nr4a1 => 107142805 [CYP11B1]/107143071 [CYP11B1]; 107149847 [CYP17A]; Star; Nceh1
- Calcium cation -| Kcnk2
- Wnt2 group (Wnt2, Wnt2b, Wnt3a, Wnt3, Wnt4, Wnt5a, Wnt5b, Wnt6, Wnt7b, Wnt8a, Wnt8b, Wnt9a, Wnt9b, Wnt10a, Wnt10b, Wnt11, Wnt16, Wnt1, 107150185 [WNT7]) -> Fzd7 group (Fzd7, Fzd1, Fzd2, Fzd3, Fzd4, Fzd6, Fzd9, Fzd10, 107140236 [FZD5_8])
- Fzd7 group -> Dvl3/Dvl1/Dvl2
- Dvl3/Dvl1/Dvl2 -| Gsk3b
- Gsk3b -| the complex of Apc/Apc2 + Axin1/Axin2 + Ctnnb1 (phosphorylation)
- the complex of Apc/Apc2 + Axin1/Axin2 + Ctnnb1 -> Tcf7 group (Tcf7, Tcf7l1, Tcf7l2, Lef1)

## Genes
- Hao2 (107156205): 2-Hydroxyacid oxidase 2 isoform X1 [K00070; EC 1.1.1.145, 5.3.3.1]
- 107156207: 3 beta-hydroxysteroid dehydrogenase/Delta 5-->4-isomerase-like [K00070; EC 1.1.1.145, 5.3.3.1]
- 107156209: 3 beta-hydroxysteroid dehydrogenase/Delta 5-->4-isomerase-like [K00070; EC 1.1.1.145, 5.3.3.1]
- Wnt2 (107144491): protein Wnt-2 [K00182]
- Wnt2b (107156150): protein Wnt-2b [K00182]
- Wnt3a (107153302): protein Wnt-3a [K00312]
- Wnt3 (107160515): proto-oncogene Wnt-3 [K00312]
- Wnt4 (107142152): protein Wnt-4 [K00408]
- Wnt5a (107149617): LOW QUALITY PROTEIN: protein Wnt-5a [K00444]
- Wnt5b (107155012): protein Wnt-5b isoform X3 [K00444]
- Wnt6 (107138480): protein Wnt-6 [K00445]
- 107142805: cytochrome P450 11B3, mitochondrial-like [K00497; EC 1.14.15.4]
- 107143071: cytochrome P450 11B3, mitochondrial-like isoform X1 [K00497; EC 1.14.15.4]
- 107137576: cholesterol side-chain cleavage enzyme, mitochondrial [K00498; EC 1.14.15.6]
- 107149847: steroid 17-alpha-hydroxylase/17,20 lyase [K00512; EC 1.14.14.19, 1.14.14.32]
- 107143752: steroid 21-hydroxylase [K00513; EC 1.14.14.16]
- 107150185: wingless-type MMTV integration site family, member 7 [K00572]
- Wnt7b (107155744): protein Wnt-7b [K00572]
- Wnt8a (107141176): protein Wnt-8a [K00714]
- Wnt8b (107149946): protein Wnt-8b [K00714]
- Wnt9a (107153234): protein Wnt-9a isoform X1 [K01064]
- Wnt9b (107160533): protein Wnt-9b [K01064]
- Wnt10a (107138402): protein Wnt-10a [K01357]
- Wnt10b (107148595): protein Wnt-10b isoform X1 [K01357]
- Wnt11 (107135499): protein Wnt-11 isoform X1 [K01384]
- Wnt16 (107144604): protein Wnt-16 [K01558]
- Fh (107140458): fumarate hydratase, mitochondrial [K01679; EC 4.2.1.2]
- Apc (107141069): adenomatous polyposis coli protein isoform X6 [K02085]
- Apc2 (107157407): LOW QUALITY PROTEIN: adenomatous polyposis coli protein 2 [K02085]
- Cdk4 (107140113): cyclin-dependent kinase 4 [K02089; EC 2.7.11.22]
- Cdk6 (107160066): cyclin-dependent kinase 6 [K02091; EC 2.7.11.22]
- Ctnnb1 (107145471): catenin beta-1 [K02105]
- Axin1 (107146791): axin-1 isoform X1 [K02157]
- Cdk2 (107140193): cyclin-dependent kinase 2 isoform X1 [K02206; EC 2.7.11.22]
- Fzd2 (107150685): frizzled-2 [K02235]
- Fzd3 (107153882): frizzled-3 [K02329]
- Dvl3 (107154316): segment polarity protein dishevelled homolog DVL-3 [K02353]
- Dvl1 (107155457): segment polarity protein dishevelled homolog DVL-1 [K02353]
- Dvl2 (107157968): segment polarity protein dishevelled homolog DVL-2 isoform X1 [K02353]
- Fzd4 (107156646): frizzled-4 [K02354]
- 107140236: frizzled 5/8 [K02375]
- Fzd6 (107142849): frizzled-6 isoform X1 [K02376]
- Fzd7 (107138616): frizzled-7 [K02432]
- Fzd1 (107156284): frizzled-1 [K02432]
- Tcf7 (107148128): transcription factor 7 isoform X6 [K02620]
- Fzd9 (107147043): frizzled-9 [K02842]
- Fzd10 (107159092): frizzled-10 [K02842]
- Gsk3b (107136282): glycogen synthase kinase-3 beta isoform X1 [K03083; EC 2.7.11.26]
- Wnt1 (107148723): proto-oncogene Wnt-1 [K03209]
- Agtr1 (107143327): type-1 angiotensin II receptor [K04166]
- Mc2r (107157646): melanocortin 2 receptor [K04200]
- 107135580: cAMP-dependent protein kinase catalytic subunit beta [K04345; EC 2.7.11.11]
- Prkaca (107144974): cAMP-dependent protein kinase catalytic subunit alpha [K04345; EC 2.7.11.11]
- Prkacb (107158295): cAMP-dependent protein kinase catalytic subunit beta isoform X1 [K04345; EC 2.7.11.11]
- Rap1a (107156138): ras-related protein Rap-1A isoform X1 [K04353]
- Egfr (107146095): epidermal growth factor receptor isoform X1 [K04361; EC 2.7.10.1]
- Braf (107149118): serine/threonine-protein kinase B-raf isoform X7 [K04365; EC 2.7.11.1]
- Map2k1 (107138000): dual specificity mitogen-activated protein kinase kinase 1 isoform X1 [K04368; EC 2.7.12.2]
- Map2k2 (107157283): dual specificity mitogen-activated protein kinase kinase 2 [K04369; EC 2.7.12.2]
- Mapk3 (107146562): mitogen-activated protein kinase 3 [K04371; EC 2.7.11.24]
- Mapk1 (107154676): mitogen-activated protein kinase 1 [K04371; EC 2.7.11.24]
- Atf4 (107155865): cyclic AMP-dependent transcription factor ATF-4 [K04374]
- Axin2 (107158361): axin-2 isoform X1 [K04385]
- Atf2 (107136939): LOW QUALITY PROTEIN: cyclic AMP-dependent transcription factor ATF-2 [K04450]
- Nr4a1 (107148647): nuclear receptor subfamily 4 group A member 1 [K04465]
- Tcf7l1 (107159692): transcription factor 7-like 1 isoform X1 [K04490]
- Tcf7l2 (107149900): transcription factor 7-like 2 isoform X2 [K04491]
- Lef1 (107141378): lymphoid enhancer-binding factor 1 isoform X7 [K04492]
- Ccnd1 (107156886): G1/S-specific cyclin-D1 [K04503]
- Camk2d (107141405): calcium/calmodulin-dependent protein kinase type II subunit delta isoform X9 [K04515; EC 2.7.11.17]
- Camk2a (107142680): calcium/calmodulin-dependent protein kinase type II subunit alpha isoform X1 [K04515; EC 2.7.11.17]
- Camk2b (107146068): calcium/calmodulin-dependent protein kinase type II subunit beta isoform X1 [K04515; EC 2.7.11.17]
- Camk2g (107158156): calcium/calmodulin-dependent protein kinase type II subunit gamma isoform X1 [K04515; EC 2.7.11.17]
- Crhr1 (107160520): corticotropin releasing hormone receptor 1 [K04578]
- Crhr2 (107146147): corticotropin releasing hormone receptor 2 [K04579]
- Gnai2 (107143459): guanine nucleotide-binding protein G(i) subunit alpha-2 isoform X1 [K04630]
- Gnai1 (107144582): LOW QUALITY PROTEIN: guanine nucleotide-binding protein G(i) subunit alpha-1 [K04630]
- Gnai3 (107158616): guanine nucleotide-binding protein G(i) subunit alpha-3 [K04630]
- Gnas (107137572): neuroendocrine secretory protein 55 [K04632]
- 107137583: guanine nucleotide-binding protein G(s) subunit alpha [K04632]
- 107148216: guanine nucleotide-binding protein G(q) subunit alpha [K04634]
- Gna11 (107157430): guanine nucleotide-binding protein subunit alpha-11 [K04635]
- Sp1 (107148811): transcription factor Sp1 isoform X1 [K04684]
- 107147875: cyclin-dependent kinase inhibitor 2A-like [K04685]
- Cacna1c (107154890): voltage-dependent L-type calcium channel subunit alpha-1C isoform X1 [K04850]
- Cacna1d (107149619): voltage-dependent L-type calcium channel subunit alpha-1D isoform X1 [K04851]
- Cacna1f (107159825): voltage-dependent L-type calcium channel subunit alpha-1F isoform X1 [K04853]
- Cacna1g (107150663): voltage-dependent T-type calcium channel subunit alpha-1G isoform X2 [K04854]
- Cacna1h (107146509): LOW QUALITY PROTEIN: voltage-dependent T-type calcium channel subunit alpha-1H [K04855]
- Cacna1i (107155773): LOW QUALITY PROTEIN: voltage-dependent T-type calcium channel subunit alpha-1I [K04856]
- Cacna1s (107140653): voltage-dependent L-type calcium channel subunit alpha-1S [K04857]
- Kcna4 (107135724): potassium voltage-gated channel subfamily A member 4 [K04877]
- Kcnk2 (107140301): potassium channel subfamily K member 2 isoform X1 [K04913]
- Kcnk3 (107137036): potassium channel subfamily K member 3 [K04914]
- Itpr1 (107150041): inositol 1,4,5-trisphosphate receptor type 1 isoform X11 [K04958]
- Itpr2 (107152732): inositol 1,4,5-trisphosphate receptor type 2 isoform X2 [K04959]
- Itpr3 (107143606): inositol 1,4,5-trisphosphate receptor type 3 isoform X1 [K04960]
- Pomc (107137144): LOW QUALITY PROTEIN: pro-opiomelanocortin [K05228]
- Crh (107142343): corticotropin-releasing hormone [K05256]
- Plcb3 (107135966): 1-phosphatidylinositol 4,5-bisphosphate phosphodiesterase beta-3 isoform X1 [K05858; EC 3.1.4.11]
- Plcb2 (107138232): 1-phosphatidylinositol 4,5-bisphosphate phosphodiesterase beta-2 isoform X1 [K05858; EC 3.1.4.11]
- Plcb1 (107145453): 1-phosphatidylinositol 4,5-bisphosphate phosphodiesterase beta-1 [K05858; EC 3.1.4.11]
- 107145524: 1-phosphatidylinositol 4,5-bisphosphate phosphodiesterase beta-4 isoform X3 [K05858; EC 3.1.4.11]
- Creb1 (107138645): cyclic AMP-responsive element-binding protein 1 isoform X2 [K05870]
- Rb1 (107141039): retinoblastoma-associated protein isoform X2 [K06618]
- E2f3 (107149286): transcription factor E2F3 [K06620]
- 107147876: cyclin-dependent kinase 4 inhibitor B-like [K06621]
- Cdkn2c (107141779): cyclin-dependent kinase inhibitor 2C [K06622]
- Cdkn1b (107152676): cyclin-dependent kinase inhibitor 1B [K06624]
- Cdkn1a (107143854): cyclin-dependent kinase inhibitor 1 [K06625]
- Ccne2 (107142513): G1/S-specific cyclin-E2 isoform X1 [K06626]
- Ccne1 (107151531): G1/S-specific cyclin-E1 isoform X2 [K06626]
- Rap1b (107140075): Ras-related protein Rap-1B [K07836]
- 107140230: Ras-related protein Rap-1B [K07836]
- Adcy1 (107146235): adenylate cyclase type 1 [K08041; EC 4.6.1.1]
- Adcy2 (107146314): adenylate cyclase type 2 [K08042; EC 4.6.1.1]
- Adcy3 (107137043): adenylate cyclase type 3 isoform X1 [K08043; EC 4.6.1.1]
- Adcy4 (107147463): adenylate cyclase type 4 isoform X1 [K08044; EC 4.6.1.1]
- Adcy5 (107143106): adenylate cyclase type 5 [K08045; EC 4.6.1.1]
- Adcy6 (107148587): adenylate cyclase type 6 isoform X2 [K08046; EC 4.6.1.1]
- Adcy7 (107144878): adenylate cyclase type 7 isoform X1 [K08047; EC 4.6.1.1]
- Adcy8 (107143016): adenylate cyclase type 8 isoform X1 [K08048; EC 4.6.1.1]
- Adcy9 (107146665): adenylate cyclase type 9 [K08049; EC 4.6.1.1]
- Nr5a1 (107152229): steroidogenic factor 1 [K08560]
- Creb5 (107146134): cyclic AMP-responsive element-binding protein 5 isoform X2 [K09047]
- Creb3l1 (107135791): cyclic AMP-responsive element-binding protein 3-like protein 1 isoform X3 [K09048]
- Creb3 (107147808): cyclic AMP-responsive element-binding protein 3 [K09048]
- Creb3l2 (107149021): cyclic AMP-responsive element-binding protein 3-like protein 2 [K09048]
- Creb3l4 (107156760): cyclic AMP-responsive element-binding protein 3-like protein 4 isoform X1 [K09048]
- Atf6b (107143753): cyclic AMP-dependent transcription factor ATF-6 beta isoform X1 [K09049]
- Ahr (107152626): aryl hydrocarbon receptor [K09093]
- Arnt (107156832): aryl hydrocarbon receptor nuclear translocator isoform X1 [K09097]
- Kmt2a (107145668): histone-lysine N-methyltransferase 2A [K09186; EC 2.1.1.354]
- Kmt2d (107148596): histone-lysine N-methyltransferase 2D isoform X4 [K09187; EC 2.1.1.354]
- Pbx1 (107147252): pre-B-cell leukemia transcription factor 1 [K09355]
- E2f2 (107141554): transcription factor E2F2 isoform X1 [K09389]
- Agt (107157900): angiotensinogen [K09821]
- Usp8 (107138112): ubiquitin carboxyl-terminal hydrolase 8 isoform X1 [K11839; EC 3.4.19.12]
- Ldlr (107145197): low-density lipoprotein receptor isoform X2 [K12473]
- Pde11a (107138506): dual 3',5'-cyclic-AMP and -GMP phosphodiesterase 11A isoform X1 [K13298; EC 3.1.4.17, 3.1.4.35]
- Scarb1 (107156374): scavenger receptor class B member 1 [K13885]
- Nceh1 (107149478): neutral cholesterol ester hydrolase 1 [K14349; EC 3.1.1.-]
- Rbbp5 (107140628): COMPASS component SWD1 [K14961]
- Wdr5b (107143245): COMPASS component SWD3 [K14963]
- Wdr5 (107159209): COMPASS component SWD3 [K14963]
- Ash2l (107155386): Set1/Ash2 histone methyltransferase complex subunit ASH2 [K14964]
- Men1 (107135986): menin [K14970]
- Orai1 (107156415): calcium release-activated calcium channel protein 1 [K16056]
- Star (107155355): steroidogenic acute regulatory protein, mitochondrial [K16931]
- E2f1 (107140105): transcription factor E2F1 [K17454]
- Aip (107157009): AH receptor-interacting protein [K17767]
- Aipl1 (107159355): AH receptor-interacting protein [K17767]
- Pde8a (107148396): high affinity cAMP-specific and IBMX-insensitive 3',5'-cyclic phosphodiesterase 8A isoform X1 [K18437; EC 3.1.4.53]
- Pde8b (107152301): high affinity cAMP-specific and IBMX-insensitive 3',5'-cyclic phosphodiesterase 8B isoform X1 [K18437; EC 3.1.4.53]
- Mrap (107136263): melanocortin-2 receptor accessory protein [K22398]
- Armc5 (107146986): armadillo repeat-containing protein 5 [K22499]

Name of this pathway: Cushing syndrome - Marmota marmota marmota (Alpine marmot)
KEGG pathway mmma04934
Class: Human Diseases > Endocrine and metabolic disease
